Pathway: Autophagy - animal - Battus philenor (pipe-vine swallowtail)
KEGG pathway bphi04140
Organism: Battus philenor (pipe-vine swallowtail) (Eukaryotes > Animals > Insects > Lepidoptera)
Projected from a reference pathway through KEGG orthologs, so not all of it need apply to this organism.
Class: Cellular Processes > Transport and catabolism

Autophagy (or macroautophagy) is a cellular catabolic pathway involving in protein degradation, organelle turnover, and non-selective breakdown of cytoplasmic components, which is evolutionarily conserved among eukaryotes and exquisitely regulated. This progress initiates with production of the autophagosome, a double-membrane intracellular structure of reticular origin that engulfs cytoplasmic contents and ultimately fuses with lysosomes for cargo degradation. Autophagy is regulated in response to extra- or intracellular stress and signals such as starvation, growth factor deprivation and ER stress. Constitutive level of autophagy plays an important role in cellular homeostasis and maintains quality control of essential cellular components.

Interactions and regulation (reference wiring, genes placed by orthology)
Key: -> activation, -| inhibition, => induced expression, =| repressed expression, --- binding, -+- dissociation, ..> indirect effect, -/- lost interaction, ... state change.
137919952 [INS]/137932321 [INS]/137933437 [INS] -> chico
137919952 [INS]/137932321 [INS]/137933437 [INS] -> Ras85D/Ras64B/137933216 [MRAS] (indirect effect)
chico -> Pi3K92E/Pi3K21B
Pi3K92E/Pi3K21B -> Phosphatidylinositol-3,4,5-trisphosphate (phosphorylation)
Phosphatidylinositol-3,4,5-trisphosphate -> Pdk1
Pdk1 -> Akt (phosphorylation)
Akt -| the complex of gig + Tsc1 (phosphorylation)
the complex of gig + Tsc1 -| Rheb
Rheb -> the complex of raptor + mTor/TOR1 + Lst8
the complex of raptor + mTor/TOR1 + Lst8 -> Tap42; S6k
the complex of raptor + mTor/TOR1 + Lst8 -| Atg1; 137924608 [ATG13] (phosphorylation)
S6k -| chico (indirect effect)
Tap42 -> mts
mts -| Atg1 (dephosphorylation)
Atg1 -> Atg2; Atg17; 137924608 [ATG13] (phosphorylation)
Atg1 --- Atg101
137924608 [ATG13] -> Atg9
137924608 [ATG13] --- Atg17; Atg101
Atg2 --- Atg18a/137923713 [WDR45]/137932104 [WDR45]
Ras85D/Ras64B/137933216 [MRAS] -> Pdk1 (indirect effect)
Pten -| Phosphatidylinositol-3,4,5-trisphosphate (dephosphorylation)
Dsor1 -> rl (phosphorylation)
rl -> the complex of gig + Tsc1 (phosphorylation)
raptor --- mTor/TOR1
Rab8/Rab39 --- GDP
Rab8/Rab39 --- GTP
Rab8/Rab39 -> 137927064 [SQSTM1]
137919990 [HIF1A] -> BNIP3 (indirect effect)
BNIP3 -| Rheb
the complex of RagA-B + RagC-D -> the complex of raptor + mTor/TOR1 + Lst8
Lst8 --- mTor/TOR1
Spt20 -> Atg9
1-Phosphatidyl-1D-myo-inositol 3-phosphate -> Atg18a/137923713 [WDR45]/137932104 [WDR45]

Genes
137919952: bombyxin A-7-like [K04526]
137932321: bombyxin A-6-like [K04526]
137933437: bombyxin A-3 homolog [K04526]
chico (137918784): (RefSeq) insulin receptor substrate 2 isoform X1 [K16172]
Pi3K92E (137930672): (RefSeq) phosphatidylinositol 4,5-bisphosphate 3-kinase catalytic subunit delta isoform [K00922; EC 2.7.1.153]
Pi3K21B (137932661): (RefSeq) phosphatidylinositol 3-kinase regulatory subunit gamma [K02649]
Pdk1 (137919578): (RefSeq) 3-phosphoinositide-dependent protein kinase 1 isoform X1 [K06276; EC 2.7.11.1]
Akt (137930969): (RefSeq) RAC serine/threonine-protein kinase [K04456; EC 2.7.11.1]
Pten (137918676): (RefSeq) phosphatidylinositol 3,4,5-trisphosphate 3-phosphatase and dual-specificity protein phosphatase PTEN [K01110; EC 3.1.3.16, 3.1.3.48, 3.1.3.67]
Ras85D (137923152): (RefSeq) ras-like protein 1 [K07827]
137933216: ras-related protein M-Ras-like [K07831]
Ras64B (137920261): (RefSeq) ras-like protein 2 [K07830]
Dsor1 (137923167): (RefSeq) dual specificity mitogen-activated protein kinase kinase dSOR1 [K04368; EC 2.7.12.2]
rl (137930656): (RefSeq) mitogen-activated protein kinase 1 [K04371; EC 2.7.11.24]
137919990: hypoxia-inducible factor 1-alpha-like isoform X1 [K08268]
gig (137932490): (RefSeq) tuberin isoform X1 [K07207]
Tsc1 (137923687): (RefSeq) hamartin [K07206]
BNIP3 (137927318): (RefSeq) BCL2/adenovirus E1B 19 kDa protein-interacting protein 3 isoform X1 [K15464]
Rheb (137930861): (RefSeq) GTP-binding protein Rheb homolog [K07208]
raptor (137932070): (RefSeq) regulatory-associated protein of mTOR [K07204]
mTor (137918926): (RefSeq) serine/threonine-protein kinase mTOR isoform X1 [K07203; EC 2.7.11.1]
TOR1 (137918946): serine/threonine-protein kinase mTor-like [K07203; EC 2.7.11.1]
Lst8 (137933611): (RefSeq) target of rapamycin complex subunit lst8 [K08266]
S6k (137930142): (RefSeq) ribosomal protein S6 kinase beta-2 isoform X1 [K04688; EC 2.7.11.1]
Tap42 (137926855): (RefSeq) immunoglobulin-binding protein 1 [K17606]
mts (137918950): (RefSeq) serine/threonine-protein phosphatase 2A catalytic subunit beta isoform [K04382; EC 3.1.3.16]
Atg1 (137933308): (RefSeq) serine/threonine-protein kinase unc-51 isoform X1 [K08269; EC 2.7.11.1]
137924608: autophagy-related protein 13 homolog [K08331]
Atg101 (137933530): (RefSeq) autophagy-related protein 101 [K19730]
Atg17 (137922019): (RefSeq) RB1-inducible coiled-coil protein 1 isoform X1 [K17589]
Atg2 (137919626): (RefSeq) autophagy-related protein 2 homolog [K17906]
Atg18a (137932024): (RefSeq) WD repeat domain phosphoinositide-interacting protein 2 isoform X1 [K17908]
137923713: WD repeat domain phosphoinositide-interacting protein 4-like isoform X1 [K22991]
137932104: WD repeat domain phosphoinositide-interacting protein 3 [K22991]
Atg9 (137923919): (RefSeq) autophagy-related protein 9A [K17907]
Spt20 (137928667): (RefSeq) transcription factor SPT20 homolog isoform X1 [K21245]
Rab8 (137919786): (RefSeq) ras-related protein Rab-8A [K07901]
Rab39 (137933734): (RefSeq) ras-related protein Rab-39B [K07925]
137927064: protein ref(2)P-like [K14381]
IKKepsilon (137921761): (RefSeq) inhibitor of nuclear factor kappa-B kinase subunit epsilon [K05410; EC 2.7.11.10]
Rab1 (137919694): (RefSeq) ras-related protein Rab-1A [K07874]
RagA-B (137929460): (RefSeq) ras-related GTP-binding protein [K16185]
RagC-D (137926863): (RefSeq) ras-related GTP-binding protein [K16186]
